Glycogen biosynthesis in Notiomystis cincta

Class: Glycan biosynthesis. Proteins placed by automatic annotation (unreviewed entries).

Member: glycogen(starch) synthase (EC 2.4.1.11). Genes: Gys2 (NOTCIN_R01945, A0A7K6UZ97)
  [(1->4)-alpha-D-glucosyl](n) + UDP-alpha-D-glucose = [(1->4)-alpha-D-glucosyl](n+1) + UDP + H(+) [RHEA:18549]
Member: UTP--glucose-1-phosphate uridylyltransferase (EC 2.7.7.9). Genes: Ugp2 (NOTCIN_R09486, A0A7K6VIW4)
  alpha-D-glucose 1-phosphate + UTP + H(+) = UDP-alpha-D-glucose + diphosphate [RHEA:19889]
